# A6KBV5
Organism: Rattus norvegicus (translated from human by orthology)
Evidence: text mining, prediction, high-throughput screens or automatic expansion of pathway diagrams; not curated as such by hand
Identifier: A6KBV5

Text-mined or predicted regulation:
1. Mef2c induces transcription of A6KBV5 [GEREDB; PMID 10636885]
2. Nfatc4 (Nuclear factor of activated T-cells, cytoplasmic 4) induces transcription of A6KBV5 [GEREDB; PMID 10636885]
3. Transcription factors without a cited paper, each regulates transcription of A6KBV5: A0A8I5ZMQ8 [ENCODE-proximal, HOCOMOCO, JASPAR, PAZAR, DoRothEA confidence C]; Egr1, Fos, Foxa1, Gata3, Hnf4a, Mitf, Tfap2c, Zfp263 [PAZAR, DoRothEA confidence D]; Foxp2, Hbp1, Maz, Mbd3, Nr2f1, Nr2f6, Srebf2, Zbtb7a, Zhx2, Znf740 [ReMap, DoRothEA confidence D]